Organism: Geobacillus zalihae. Proteins placed by automatic annotation (unreviewed entries).

Other members. Genes: efp (IC807_08200, A0A1V9CST8)

Pathway: polypeptide chain elongation (protein biosynthesis) in Geobacillus zalihae.
